One subsystem of Gut microbiome atlas model msp_0130, a genome-scale metabolic model of Candidatus Gastranaerophilales bacterium x14 (metagenomic species pangenome msp_0130): 4 reactions.
The model file names no subsystems; reactions are grouped by the subsystem or pathway that their identifiers have in BiGG, VMH, KEGG or MetaCyc, so a group may be only a fragment of its pathway.

1. L-Lysine carboxy-lyase, EC 4.1.1.18
   L-Lysine + H+ → CO2 + Cadaverine  (cytosol)

2. Butanoyl-CoA:acetoacetate CoA-transferase, EC 2.8.3.9
   Butyryl-CoA + Acetoacetate ⇌ Butyrate + Acetoacetyl-CoA  (cytosol)

3. 4-Trimethylammoniobutanal:NAD+ 1-oxidoreductase, EC 1.2.1.3, 1.2.1.47
   H2O + NAD + 4-Trimethylammoniobutanal → NADH + 2 H+ + gamma-butyrobetaine  (cytosol)

4. 5,10-Methylenetetrahydrofolate:glycine hydroxymethyltransferase, EC 2.1.2.1, 4.1.2.-
   Glycine + 4-Trimethylammoniobutanal ⇌ 3-Hydroxy-N6,N6,N6-trimethyl-L-lysine  (cytosol)

Subsystem: Lysine degradation